Virion - Herpesvirus - Sphaerodactylus townsendi (Townsend's least gecko)
KEGG pathway stow03266
Organism: Sphaerodactylus townsendi (Townsend's least gecko) (Eukaryotes > Animals > Reptiles > Squamata)
Derived from the reference map by orthology, which does not show that the pathway is active here.
Class: Genetic Information Processing > Information processing in viruses

Genes
- IDE (125437528): insulin-degrading enzyme isoform X1 [K01408; EC 3.4.24.56]
- TNFRSF14 (125446014): tumor necrosis factor receptor superfamily member 14 [K05152]
- NECTIN1 (125442267): poliovirus receptor-related protein 1 [K06081]
- ITGB3 (125445133): LOW QUALITY PROTEIN: integrin beta-3 [K06493]
- 125435518: poliovirus receptor-related protein 2 [K06531]
- IGF2R (125428119): insulin-like growth factor 2 receptor [K06564]
- PILRB (125444444): paired immunoglobulin-like type 2 receptor [K15411]
